RNA biosynthesis > DNA-dependent RNA polymerase complexes > RNA polymerase IV complex > subunit NRPD3
Zea mays, MapMan bin assignment (MapMan store resource 537)

Identifier: 15.1.4.3
Parent bin: RNA biosynthesis > DNA-dependent RNA polymerase complexes > RNA polymerase IV complex

Genes assigned to this bin (1):
- LOC100282883 (uncharacterized LOC100282883)
